Organism: Rodentibacter genomosp. 2. Proteins placed by automatic annotation (unreviewed entries).

Member: glycine hydroxymethyltransferase (EC 2.1.2.1). Genes: glyA (BKK55_11670, A0A1V3JA48)
  (6R)-5,10-methylene-5,6,7,8-tetrahydrofolate + glycine + H2O = (6S)-5,6,7,8-tetrahydrofolate + L-serine [RHEA:15481]
Member: methylenetetrahydrofolate reductase (NADH) (EC 1.5.1.54); methylenetetrahydrofolate reductase [NAD(P)H] (EC 1.5.1.20). Genes: BKK55_06330 (A0A1V3JI54)
  (6S)-5-methyl-5,6,7,8-tetrahydrofolate + NAD(+) = (6R)-5,10-methylene-5,6,7,8-tetrahydrofolate + NADH + H(+) [RHEA:19821]
Member: methenyltetrahydrofolate cyclohydrolase (EC 3.5.4.9); methylenetetrahydrofolate dehydrogenase (NADP(+)) (EC 1.5.1.5). Genes: folD (BKK55_02265, A0A1V3JNU0)
  (6R)-5,10-methenyltetrahydrofolate + H2O = (6R)-10-formyltetrahydrofolate + H(+) [RHEA:23700]
  (6R)-5,10-methylene-5,6,7,8-tetrahydrofolate + NADP(+) = (6R)-5,10-methenyltetrahydrofolate + NADPH [RHEA:22812]

Pathway: tetrahydrofolate interconversion (one-carbon metabolism) in Rodentibacter genomosp. 2.
